One subsystem of AGORA2 Kurthia senegalensis JC8E, a genome-scale metabolic model of Kurthia senegalensis JC8E, version 2.01: 141 reactions and 104 genes.
Reactions are grouped by the subsystem they have in other AGORA2 strains.

1. 1,2 diacylglycerol transport (extracellular to cytoplasm, n-C18:0)
   1,2-Diacyl-sn-glycerol (dioctadecanoyl, n-C18:0) [extracellular] => 1,2-Diacyl-sn-glycerol (dioctadecanoyl, n-C18:0) [cytoplasm]

2. meso-2,6-Diaminoheptanedioate transport via proton symport, reversible
   meso-2,6-Diaminoheptanedioate [extracellular] + H+ [extracellular] <=> meso-2,6-Diaminoheptanedioate [cytoplasm] + H+ [cytoplasm]

3. Acetoacetate Transport via Proton Symport
   Acetoacetate [extracellular] + H+ [extracellular] <=> Acetoacetate [cytoplasm] + H+ [cytoplasm]
   Genes: KSHG_RS09005

4. N-Acetyl-D-glucosamine transport via PEP:Pyr PTS, EC 2.7.1.69
   N-acetyl-D-glucosamine [extracellular] + Phosphoenolpyruvate [cytoplasm] => N-acetyl-D-glucosamine 6-phosphate(2-) [cytoplasm] + Pyruvate [cytoplasm]
   Genes: KSHG_RS11105 and KSHG_RS11130 and unknown gene and KSHG_RS11130

5. Adenosine Transport Cnt3
   Adenosine [extracellular] + H+ [extracellular] <=> Adenosine [cytoplasm] + H+ [cytoplasm]
   Genes: KSHG_RS09180

6. Adenosylcobalamin transport via ABC system
   Adenosylcobalamin [extracellular] + ATP [cytoplasm] + H2O [cytoplasm] => Adenosylcobalamin [cytoplasm] + ADP [cytoplasm] + H+ [cytoplasm] + phosphate [cytoplasm]
   Genes: KSHG_RS04675 and KSHG_RS04685 and (KSHG_RS09310 or KSHG_RS04680)

7. L-alanyl-L-aspartate transport via ABC system
   L-alanyl-L-aspartate [extracellular] + ATP [cytoplasm] + H2O [cytoplasm] => ADP [cytoplasm] + L-alanyl-L-aspartate [cytoplasm] + H+ [cytoplasm] + phosphate [cytoplasm]
   Genes: KSHG_RS09325 or KSHG_RS12310 or KSHG_RS12320 or KSHG_RS06740 or KSHG_RS12315 or KSHG_RS06755 or KSHG_RS09320 or KSHG_RS09330 or KSHG_RS10195 or KSHG_RS12330 or KSHG_RS06735 or KSHG_RS12305

8. L-alanyl-L-glutamine transport via ABC system
   L-alanyl-L-glutamine [extracellular] + ATP [cytoplasm] + H2O [cytoplasm] => ADP [cytoplasm] + L-alanyl-L-glutamine [cytoplasm] + H+ [cytoplasm] + phosphate [cytoplasm]
   Genes: KSHG_RS12310 or KSHG_RS09325 or KSHG_RS12320 or KSHG_RS06740 or KSHG_RS12315 or KSHG_RS06755 or KSHG_RS09320 or KSHG_RS09330 or KSHG_RS10195 or KSHG_RS12330 or KSHG_RS06735 or KSHG_RS12305

9. L-alanyl-L-glutamate transport via ABC system
   L-alanyl-L-glutamate [extracellular] + ATP [cytoplasm] + H2O [cytoplasm] => ADP [cytoplasm] + L-alanyl-L-glutamate [cytoplasm] + H+ [cytoplasm] + phosphate [cytoplasm]
   Genes: KSHG_RS09325 or KSHG_RS12310 or KSHG_RS06740 or KSHG_RS12320 or KSHG_RS12315 or KSHG_RS09320 or KSHG_RS06755 or KSHG_RS10195 or KSHG_RS09330 or KSHG_RS06735 or KSHG_RS12305 or KSHG_RS12330

10. L-alanylglycine transport via ABC system
   L-alanylglycine [extracellular] + ATP [cytoplasm] + H2O [cytoplasm] => ADP [cytoplasm] + L-alanylglycine [cytoplasm] + H+ [cytoplasm] + phosphate [cytoplasm]
   Genes: KSHG_RS12310 or KSHG_RS09325 or KSHG_RS06740 or KSHG_RS12320 or KSHG_RS12315 or KSHG_RS06755 or KSHG_RS09320 or KSHG_RS09330 or KSHG_RS10195 or KSHG_RS12330 or KSHG_RS06735 or KSHG_RS12305

11. L-alanyl-L-histidine transport via ABC system
   L-alanyl-L-histidine [extracellular] + ATP [cytoplasm] + H2O [cytoplasm] => ADP [cytoplasm] + L-alanyl-L-histidine [cytoplasm] + H+ [cytoplasm] + phosphate [cytoplasm]
   Genes: KSHG_RS12310 or KSHG_RS09325 or KSHG_RS12320 or KSHG_RS06740 or KSHG_RS12315 or KSHG_RS09320 or KSHG_RS06755 or KSHG_RS09330 or KSHG_RS10195 or KSHG_RS06735 or KSHG_RS12305 or KSHG_RS12330

12. L-alanyl-L-leucine transport via ABC system
   L-alanyl-L-leucine [extracellular] + ATP [cytoplasm] + H2O [cytoplasm] => ADP [cytoplasm] + L-alanyl-L-leucine [cytoplasm] + H+ [cytoplasm] + phosphate [cytoplasm]
   Genes: KSHG_RS12310 or KSHG_RS09325 or KSHG_RS06740 or KSHG_RS12320 or KSHG_RS12315 or KSHG_RS09320 or KSHG_RS06755 or KSHG_RS10195 or KSHG_RS09330 or KSHG_RS06735 or KSHG_RS12305 or KSHG_RS12330

13. L-alanyl-L-threonine transport via ABC system
   L-alanyl-L-threonine [extracellular] + ATP [cytoplasm] + H2O [cytoplasm] => ADP [cytoplasm] + L-alanyl-L-threonine [cytoplasm] + H+ [cytoplasm] + phosphate [cytoplasm]
   Genes: KSHG_RS12310 or KSHG_RS09325 or KSHG_RS12320 or KSHG_RS06740 or KSHG_RS09320 or KSHG_RS06755 or KSHG_RS12315 or KSHG_RS09330 or KSHG_RS10195 or KSHG_RS12330 or KSHG_RS06735 or KSHG_RS12305

14. Alanine-Sodium symporter
   L-alanine [extracellular] + Sodium [extracellular] <=> L-alanine [cytoplasm] + Sodium [cytoplasm]
   Genes: KSHG_RS10465 or KSHG_RS07270

15. arbutin transport via PEP:Pyr PTS
   Arbutin [extracellular] + Phosphoenolpyruvate [cytoplasm] => Arbutin 6-phosphate [cytoplasm] + Pyruvate [cytoplasm]
   Genes: unknown gene and KSHG_RS11105 and unknown genes

16. L-arabinose transport via ABC system, EC 3.6.3.17
   L-arabinose [extracellular] + ATP [cytoplasm] + H2O [cytoplasm] => ADP [cytoplasm] + L-arabinose [cytoplasm] + H+ [cytoplasm] + phosphate [cytoplasm]
   Genes: KSHG_RS07805

17. L-asparagine reversible transport via proton symport
   L-asparagine [extracellular] + H+ [extracellular] <=> L-asparagine [cytoplasm] + H+ [cytoplasm]

18. arsenite transport via diffusion
   arsenite [extracellular] <=> arsenite [cytoplasm]
   Genes: KSHG_RS10515

19. Arsenate transport via permease
   arsenate [extracellular] <=> arsenate [cytoplasm]
   Genes: KSHG_RS10515

20. Aspartate transport via proton symport (2 H)
   L-aspartate [extracellular] + 2 H+ [extracellular] <=> L-aspartate [cytoplasm] + 2 H+ [cytoplasm]
   Genes: KSHG_RS00730

21. Biotin transport via ABC system
   ATP [cytoplasm] + Biotin [extracellular] + H2O [cytoplasm] => ADP [cytoplasm] + Biotin [cytoplasm] + H+ [cytoplasm] + phosphate [cytoplasm]
   Genes: KSHG_RS02200

22. Butyrate Transport via Proton Symport, Reversible
   Butyrate [extracellular] + H+ [extracellular] <=> Butyrate [cytoplasm] + H+ [cytoplasm]
   Genes: KSHG_RS09005

23. Benzamide transport via proton symport
   Benzamide [extracellular] + H+ [extracellular] <=> Benzamide [cytoplasm] + H+ [cytoplasm]

24. beta-glucuronidase reaction product export Benzoate
   benzoate [cytoplasm] => benzoate [extracellular]

25. Calcium transport via proton antiport, irreversible
   calcium(2+) [extracellular] + H+ [cytoplasm] => calcium(2+) [cytoplasm] + H+ [extracellular]

26. Cob(1)alamin transport via ABC system, EC 3.6.3.33
   ATP [cytoplasm] + Cob(I)alamin [extracellular] + H2O [cytoplasm] => ADP [cytoplasm] + Cob(I)alamin [cytoplasm] + H+ [cytoplasm] + phosphate [cytoplasm]
   Genes: (KSHG_RS09310 or KSHG_RS04680) and KSHG_RS04675 and KSHG_RS04685 and unknown gene

27. Cob(II)alamin transport via ABC system
   ATP [cytoplasm] + Cob(II)alamin [extracellular] + H2O [cytoplasm] => ADP [cytoplasm] + Cob(II)alamin [cytoplasm] + H+ [cytoplasm] + phosphate [cytoplasm]
   Genes: (KSHG_RS09310 or KSHG_RS04680) and KSHG_RS04675 and KSHG_RS04685

28. cadmium transport out via ABC system, EC 3.6.3.3, 3.6.3.46
   ATP [cytoplasm] + Cadmium [cytoplasm] + H2O [cytoplasm] => ADP [cytoplasm] + Cadmium [extracellular] + H+ [cytoplasm] + phosphate [cytoplasm]
   Genes: KSHG_RS11010 or KSHG_RS14210

29. cadmium transport out via antiport, reversible
   Cadmium [cytoplasm] + H+ [extracellular] + potassium [extracellular] <=> Cadmium [extracellular] + H+ [cytoplasm] + potassium [cytoplasm]
   Genes: KSHG_RS00400

30. potassium transport via uniport reversible (facilitated diffusion)
   potassium [extracellular] <=> potassium [cytoplasm]

31. potassium proton antiporter irreversible
   H+ [extracellular] + potassium [cytoplasm] => H+ [cytoplasm] + potassium [extracellular]
   Genes: KSHG_RS03615 or KSHG_RS03475

32. Zinc transport out via antiport
   H+ [extracellular] + potassium [extracellular] + Zinc [cytoplasm] <=> H+ [cytoplasm] + potassium [cytoplasm] + Zinc [extracellular]
   Genes: KSHG_RS00400

33. zinc transport via ABC system, EC 3.6.3.5
   ATP [cytoplasm] + H2O [cytoplasm] + Zinc [extracellular] => ADP [cytoplasm] + H+ [cytoplasm] + phosphate [cytoplasm] + Zinc [cytoplasm]
   Genes: KSHG_RS05880 and KSHG_RS05875 and KSHG_RS07360

34. cellobiose transport via PEPPyr PTS
   cellobiose [extracellular] + Phosphoenolpyruvate [cytoplasm] => 6-Phospho-beta-D-glucosyl-(1,4)-D-glucose [cytoplasm] + Pyruvate [cytoplasm]
   Genes: KSHG_RS11160 and KSHG_RS11150

35. L-cysteinylglycine transport via ABC system
   ATP [cytoplasm] + L-cysteinylglycine [extracellular] + H2O [cytoplasm] => ADP [cytoplasm] + L-cysteinylglycine [cytoplasm] + H+ [cytoplasm] + phosphate [cytoplasm]
   Genes: KSHG_RS09325 or KSHG_RS12310 or KSHG_RS12320 or KSHG_RS06740 or KSHG_RS09320 or KSHG_RS06755 or KSHG_RS12315 or KSHG_RS09330 or KSHG_RS10195 or KSHG_RS12330 or KSHG_RS12305 or KSHG_RS06735

36. choline transport via ABC system
   ATP [cytoplasm] + Choline [extracellular] + H2O [cytoplasm] => ADP [cytoplasm] + Choline [cytoplasm] + H+ [cytoplasm] + phosphate [cytoplasm]
   Genes: KSHG_RS10420 and KSHG_RS10435 and KSHG_RS10425 and KSHG_RS10430

37. Choline ABC transport
   ATP [cytoplasm] + Choline sulfate [extracellular] + H2O [cytoplasm] => ADP [cytoplasm] + Choline sulfate [cytoplasm] + H+ [cytoplasm] + phosphate [cytoplasm]
   Genes: KSHG_RS10430 and KSHG_RS10425 and KSHG_RS10435 and KSHG_RS10420

38. CO2 Transporter via Diffusion
   CO2 [extracellular] <=> CO2 [cytoplasm]

39. cobalt transport in/out via permease (no H+)
   Co2+ [cytoplasm] <=> Co2+ [extracellular]
   Genes: KSHG_RS13700

40. L-carnitine transport via ABC system
   ATP [cytoplasm] + L-Carnitine [extracellular] + H2O [cytoplasm] => ADP [cytoplasm] + L-Carnitine [cytoplasm] + H+ [cytoplasm] + phosphate [cytoplasm]
   Genes: KSHG_RS10425 and KSHG_RS10420 and KSHG_RS10435 and KSHG_RS10430

41. Cytidine Transport in via Proton Symport, Reversible
   Cytidine [extracellular] + H+ [extracellular] <=> Cytidine [cytoplasm] + H+ [cytoplasm]
   Genes: KSHG_RS09180

42. deoxyadenosine transport in via proton symport reversible
   2-deoxyadenosine [extracellular] + H+ [extracellular] <=> 2-deoxyadenosine [cytoplasm] + H+ [cytoplasm]
   Genes: unknown gene and KSHG_RS09180

43. deoxycytidine transport in via proton symport reversible
   Deoxycytidine [extracellular] + H+ [extracellular] <=> Deoxycytidine [cytoplasm] + H+ [cytoplasm]
   Genes: KSHG_RS09180

44. deoxyguanosine transport in via proton symport
   Deoxyguanosine [extracellular] + H+ [extracellular] => Deoxyguanosine [cytoplasm] + H+ [cytoplasm]
   Genes: KSHG_RS09180

45. deoxyinosine transport in via proton symport
   Deoxyinosine [extracellular] + H+ [extracellular] => Deoxyinosine [cytoplasm] + H+ [cytoplasm]
   Genes: KSHG_RS09180

46. Deoxyribose transport via ABC system
   ATP [cytoplasm] + 2-deoxy-D-ribose [extracellular] + H2O [cytoplasm] => ADP [cytoplasm] + 2-deoxy-D-ribose [cytoplasm] + H+ [cytoplasm] + phosphate [cytoplasm]
   Genes: KSHG_RS11215 and KSHG_RS11210 and KSHG_RS11200 and KSHG_RS11205

47. deoxyuridine transport in via proton symport
   Deoxyuridine [extracellular] + H+ [extracellular] => Deoxyuridine [cytoplasm] + H+ [cytoplasm]
   Genes: KSHG_RS09180

48. iron (II) transport via ABC system
   ATP [cytoplasm] + Fe2+ [extracellular] + H2O [cytoplasm] => ADP [cytoplasm] + Fe2+ [cytoplasm] + H+ [cytoplasm] + phosphate [cytoplasm]

49. iron (III) transport via ABC system, EC 3.6.3.30
   ATP [cytoplasm] + Fe3+ [extracellular] + H2O [cytoplasm] => ADP [cytoplasm] + Fe3+ [cytoplasm] + H+ [cytoplasm] + phosphate [cytoplasm]

50. iron III transport
   Fe3+ [extracellular] => Fe3+ [cytoplasm]
   Genes: KSHG_RS12965 and KSHG_RS12970

51. Ferrichrome transport via ABC module
   ATP [cytoplasm] + Ferrichrome [extracellular] + H2O [cytoplasm] => ADP [cytoplasm] + Ferrichrome [cytoplasm] + H+ [cytoplasm] + phosphate [cytoplasm]
   Genes: KSHG_RS13225 and KSHG_RS13210 and unknown gene

52. Folate Transport via Proton Symport
   Folate [extracellular] + H+ [extracellular] <=> Folate [cytoplasm] + H+ [cytoplasm]

53. formate transport in via proton symport
   Formate [extracellular] + H+ [extracellular] <=> Formate [cytoplasm] + H+ [cytoplasm]
   Genes: KSHG_RS09535

54. D-fructose transport via PEP:Pyr PTS
   D-Fructose [extracellular] + Phosphoenolpyruvate [cytoplasm] => D-Fructose 1-phosphate [cytoplasm] + Pyruvate [cytoplasm]
   Genes: KSHG_RS07305 and KSHG_RS07305 and unknown gene and KSHG_RS11105 and KSHG_RS07305

55. Galactitol transport via PEP:Pyr PTS
   galactitol [extracellular] + Phosphoenolpyruvate [cytoplasm] => Galactitol 1-phosphate [cytoplasm] + Pyruvate [cytoplasm]
   Genes: unknown genes and KSHG_RS11105

56. D-Galactose Transport via Proton Symport
   D-Galactose [extracellular] + 2 H+ [extracellular] <=> D-Galactose [cytoplasm] + 2 H+ [cytoplasm]
   Genes: KSHG_RS09430

57. D-glucosamine transport via PEP:Pyr PTS
   D-Glucosamine [extracellular] + Phosphoenolpyruvate [cytoplasm] => D-Glucosamine 6-phosphate [cytoplasm] + Pyruvate [cytoplasm]
   Genes: unknown gene and KSHG_RS11105

58. D-glucose transport via ABC system, EC 3.6.3.17
   ATP [cytoplasm] + D-glucose [extracellular] + H2O [cytoplasm] => ADP [cytoplasm] + D-glucose [cytoplasm] + H+ [cytoplasm] + phosphate [cytoplasm]
   Genes: KSHG_RS07805

59. D-glucose transport via PEP:Pyr PTS
   D-glucose [extracellular] + Phosphoenolpyruvate [cytoplasm] => D-Glucose 6-phosphate [cytoplasm] + Pyruvate [cytoplasm]
   Genes: unknown genes and KSHG_RS11105

60. D-glucose transport in via proton symport
   D-glucose [extracellular] + H+ [extracellular] => D-glucose [cytoplasm] + H+ [cytoplasm]
   Genes: KSHG_RS09430

61. L-glutamine transport via ABC system, EC 3.6.3.21
   ATP [cytoplasm] + L-glutamine [extracellular] + H2O [cytoplasm] => ADP [cytoplasm] + L-glutamine [cytoplasm] + H+ [cytoplasm] + phosphate [cytoplasm]
   Genes: (KSHG_RS04360 or KSHG_RS07055) and unknown gene and KSHG_RS07045

62. L-glutamate transport via proton symport, reversible
   L-glutamate [extracellular] + H+ [extracellular] <=> L-glutamate [cytoplasm] + H+ [cytoplasm]
   Genes: KSHG_RS13770

63. Glycyl-L-asparagine transport via ABC system
   ATP [cytoplasm] + Glycyl-L-asparagine [extracellular] + H2O [cytoplasm] => ADP [cytoplasm] + Glycyl-L-asparagine [cytoplasm] + H+ [cytoplasm] + phosphate [cytoplasm]
   Genes: KSHG_RS12310 or KSHG_RS09325 or KSHG_RS12320 or KSHG_RS06740 or KSHG_RS12315 or KSHG_RS09320 or KSHG_RS06755 or KSHG_RS10195 or KSHG_RS09330 or KSHG_RS12305 or KSHG_RS06735 or KSHG_RS12330

64. Glycyl-L-aspartate transport via ABC system
   ATP [cytoplasm] + Glycyl-L-aspartate [extracellular] + H2O [cytoplasm] => ADP [cytoplasm] + Glycyl-L-aspartate [cytoplasm] + H+ [cytoplasm] + phosphate [cytoplasm]
   Genes: KSHG_RS12310 or KSHG_RS09325 or KSHG_RS06740 or KSHG_RS12320 or KSHG_RS12315 or KSHG_RS09320 or KSHG_RS06755 or KSHG_RS10195 or KSHG_RS09330 or KSHG_RS06735 or KSHG_RS12305 or KSHG_RS12330

65. Gly-Cys ABC transporter
   ATP [cytoplasm] + Gly-Cys [extracellular] + H2O [cytoplasm] => ADP [cytoplasm] + Gly-Cys [cytoplasm] + H+ [cytoplasm] + phosphate [cytoplasm]
   Genes: KSHG_RS09325 or KSHG_RS12310 or KSHG_RS12320 or KSHG_RS06740 or KSHG_RS12315 or KSHG_RS09320 or KSHG_RS06755 or KSHG_RS09330 or KSHG_RS10195 or KSHG_RS12330 or KSHG_RS12305 or KSHG_RS06735

66. Glycerol Transport via Channel
   Glycerol [cytoplasm] <=> Glycerol [extracellular]
   Genes: KSHG_RS07375

67. Glycyl-L-glutamine transport via ABC system
   ATP [cytoplasm] + Glycyl-L-glutamine [extracellular] + H2O [cytoplasm] => ADP [cytoplasm] + Glycyl-L-glutamine [cytoplasm] + H+ [cytoplasm] + phosphate [cytoplasm]
   Genes: KSHG_RS12310 or KSHG_RS09325 or KSHG_RS12320 or KSHG_RS06740 or KSHG_RS06755 or KSHG_RS09320 or KSHG_RS12315 or KSHG_RS09330 or KSHG_RS10195 or KSHG_RS12305 or KSHG_RS06735 or KSHG_RS12330

68. Glycyl-L-glutamate transport via ABC system
   ATP [cytoplasm] + Glycyl-L-glutamate [extracellular] + H2O [cytoplasm] => ADP [cytoplasm] + Glycyl-L-glutamate [cytoplasm] + H+ [cytoplasm] + phosphate [cytoplasm]
   Genes: KSHG_RS12310 or KSHG_RS09325 or KSHG_RS12320 or KSHG_RS06740 or KSHG_RS09320 or KSHG_RS06755 or KSHG_RS12315 or KSHG_RS09330 or KSHG_RS10195 or KSHG_RS06735 or KSHG_RS12305 or KSHG_RS12330

69. Transport of Glycylleucine by the Apical Pept1 Amino Acid Transporters
   Glycylleucine [extracellular] + H+ [extracellular] => Glycylleucine [cytoplasm] + H+ [cytoplasm]
   Genes: KSHG_RS09325 or KSHG_RS12310 or KSHG_RS12320 or KSHG_RS06740 or KSHG_RS09320 or KSHG_RS06755 or KSHG_RS12315 or KSHG_RS09330 or KSHG_RS10195 or KSHG_RS12330 or KSHG_RS12305 or KSHG_RS06735

70. Glycyl-L-methionine transport via ABC system
   ATP [cytoplasm] + Glycyl-L-methionine [extracellular] + H2O [cytoplasm] => ADP [cytoplasm] + Glycyl-L-methionine [cytoplasm] + H+ [cytoplasm] + phosphate [cytoplasm]
   Genes: KSHG_RS09325 or KSHG_RS12310 or KSHG_RS12320 or KSHG_RS06740 or KSHG_RS09320 or KSHG_RS06755 or KSHG_RS12315 or KSHG_RS09330 or KSHG_RS10195 or KSHG_RS12330 or KSHG_RS12305 or KSHG_RS06735

71. Glycyl-L-phenylalanine transport via ABC system
   ATP [cytoplasm] + Glycylphenylalanine [extracellular] + H2O [cytoplasm] => ADP [cytoplasm] + Glycylphenylalanine [cytoplasm] + H+ [cytoplasm] + phosphate [cytoplasm]
   Genes: KSHG_RS09325 or KSHG_RS12310 or KSHG_RS12320 or KSHG_RS06740 or KSHG_RS12315 or KSHG_RS06755 or KSHG_RS09320 or KSHG_RS10195 or KSHG_RS09330 or KSHG_RS12330 or KSHG_RS06735 or KSHG_RS12305

72. Glycyl-L-proline transport via ABC system
   ATP [cytoplasm] + Glycylproline [extracellular] + H2O [cytoplasm] => ADP [cytoplasm] + Glycylproline [cytoplasm] + H+ [cytoplasm] + phosphate [cytoplasm]
   Genes: KSHG_RS12310 or KSHG_RS09325 or KSHG_RS06740 or KSHG_RS12320 or KSHG_RS12315 or KSHG_RS06755 or KSHG_RS09320 or KSHG_RS10195 or KSHG_RS09330 or KSHG_RS12305 or KSHG_RS06735 or KSHG_RS12330

73. Glycyl-L-tyrosine transport via ABC system
   ATP [cytoplasm] + Glycyl-L-tyrosine [extracellular] + H2O [cytoplasm] => ADP [cytoplasm] + Glycyl-L-tyrosine [cytoplasm] + H+ [cytoplasm] + phosphate [cytoplasm]
   Genes: KSHG_RS09325 or KSHG_RS12310 or KSHG_RS06740 or KSHG_RS12320 or KSHG_RS12315 or KSHG_RS09320 or KSHG_RS06755 or KSHG_RS09330 or KSHG_RS10195 or KSHG_RS06735 or KSHG_RS12305 or KSHG_RS12330

74. H2O Transport via Diffusion
   H2O [extracellular] <=> H2O [cytoplasm]

75. Heme transport via ABC system, EC 3.6.3.41
   ATP [cytoplasm] + H2O [cytoplasm] + Protoheme [extracellular] => ADP [cytoplasm] + H+ [cytoplasm] + Protoheme [cytoplasm] + phosphate [cytoplasm]

76. Mercury (Hg+2) ABC transporter
   ATP [cytoplasm] + H2O [cytoplasm] + Hg2+ [cytoplasm] => ADP [cytoplasm] + H+ [cytoplasm] + Hg2+ [extracellular] + phosphate [cytoplasm]
   Genes: KSHG_RS11010 or KSHG_RS14210

77. Hypoxanthine transport irreversible
   Hypoxanthine [extracellular] => Hypoxanthine [cytoplasm]
   Genes: KSHG_RS00715 or KSHG_RS12425 or KSHG_RS14980

78. L-isoleucine transport via ABC system
   ATP [cytoplasm] + H2O [cytoplasm] + L-isoleucine [extracellular] => ADP [cytoplasm] + H+ [cytoplasm] + L-isoleucine [cytoplasm] + phosphate [cytoplasm]
   Genes: KSHG_RS13730 or KSHG_RS13750 or KSHG_RS13740 or KSHG_RS13735 or KSHG_RS13745

79. L-isoleucine reversible transport via proton symport
   H+ [extracellular] + L-isoleucine [extracellular] <=> H+ [cytoplasm] + L-isoleucine [cytoplasm]
   Genes: KSHG_RS04045 or KSHG_RS07895

80. Inosine Transport in via Proton Symport, Reversible
   H+ [extracellular] + Inosine [extracellular] <=> H+ [cytoplasm] + Inosine [cytoplasm]
   Genes: KSHG_RS09180

81. L-leucine transport via ABC system
   ATP [cytoplasm] + H2O [cytoplasm] + L-leucine [extracellular] => ADP [cytoplasm] + H+ [cytoplasm] + L-leucine [cytoplasm] + phosphate [cytoplasm]
   Genes: KSHG_RS13730 or KSHG_RS13750 or KSHG_RS13740 or KSHG_RS13735 or KSHG_RS13745

82. L-leucine reversible transport via proton symport
   H+ [extracellular] + L-leucine [extracellular] <=> H+ [cytoplasm] + L-leucine [cytoplasm]
   Genes: KSHG_RS07895 or KSHG_RS04045

83. L-lysine reversible transport via proton symport
   H+ [extracellular] + L-lysine [extracellular] <=> H+ [cytoplasm] + L-lysine [cytoplasm]
   Genes: KSHG_RS14735

84. L-Lactate Reversible Transport via Proton Symport
   H+ [extracellular] + L-lactate [extracellular] <=> H+ [cytoplasm] + L-lactate [cytoplasm]
   Genes: KSHG_RS12945

85. maltose transport via ABC system, EC 3.6.3.19
   ATP [cytoplasm] + H2O [cytoplasm] + Maltose [extracellular] => ADP [cytoplasm] + H+ [cytoplasm] + Maltose [cytoplasm] + phosphate [cytoplasm]
   Genes: KSHG_RS07805

86. maltose transport via PEP:Pyr PTS
   Maltose [extracellular] + Phosphoenolpyruvate [cytoplasm] => Maltose 6-phosphate [cytoplasm] + Pyruvate [cytoplasm]
   Genes: unknown gene and KSHG_RS11105 and unknown genes

87. Malate transport via proton symport (2 H)
   2 H+ [extracellular] + L-malate [extracellular] => 2 H+ [cytoplasm] + L-malate [cytoplasm]
   Genes: KSHG_RS00730

88. D-mannose transport via PEP:Pyr PTS
   D-Mannose [extracellular] + Phosphoenolpyruvate [cytoplasm] => D-Mannose 6-phosphate [cytoplasm] + Pyruvate [cytoplasm]
   Genes: KSHG_RS11105 and unknown genes

89. L-methionyl-L-alanine transport via ABC system
   ATP [cytoplasm] + H2O [cytoplasm] + L-methionyl-L-alanine [extracellular] => ADP [cytoplasm] + H+ [cytoplasm] + L-methionyl-L-alanine [cytoplasm] + phosphate [cytoplasm]
   Genes: KSHG_RS12310 or KSHG_RS09325 or KSHG_RS12320 or KSHG_RS06740 or KSHG_RS06755 or KSHG_RS09320 or KSHG_RS12315 or KSHG_RS09330 or KSHG_RS10195 or KSHG_RS12305 or KSHG_RS06735 or KSHG_RS12330

90. D-methionine transport via ABC system
   ATP [cytoplasm] + H2O [cytoplasm] + D-Methionine [extracellular] => ADP [cytoplasm] + H+ [cytoplasm] + D-Methionine [cytoplasm] + phosphate [cytoplasm]
   Genes: (KSHG_RS13235 or KSHG_RS04900 or KSHG_RS11765) and (KSHG_RS13230 or KSHG_RS11760 or KSHG_RS04895) and unknown gene

91. L-methionine S-oxide transport via ABC system
   ATP [cytoplasm] + H2O [cytoplasm] + L-Methionine Sulfoxide [extracellular] => ADP [cytoplasm] + H+ [cytoplasm] + L-Methionine Sulfoxide [cytoplasm] + phosphate [cytoplasm]
   Genes: unknown gene and (KSHG_RS13230 or KSHG_RS11760 or KSHG_RS04895) and (KSHG_RS11765 or KSHG_RS04900 or KSHG_RS13235)

92. L-methionine R-oxide transport via ABC system
   ATP [cytoplasm] + H2O [cytoplasm] + L-methionine-R-sulfoxide [extracellular] => ADP [cytoplasm] + H+ [cytoplasm] + L-methionine-R-sulfoxide [cytoplasm] + phosphate [cytoplasm]
   Genes: unknown gene and (KSHG_RS11765 or KSHG_RS04900 or KSHG_RS13235) and (KSHG_RS13230 or KSHG_RS11760 or KSHG_RS04895)

93. L-methionine transport via ABC system
   ATP [cytoplasm] + H2O [cytoplasm] + L-methionine [extracellular] => ADP [cytoplasm] + H+ [cytoplasm] + L-methionine [cytoplasm] + phosphate [cytoplasm]
   Genes: (KSHG_RS11765 or KSHG_RS04900 or KSHG_RS13235) and (KSHG_RS13230 or KSHG_RS11760 or KSHG_RS04895) and unknown gene

94. Menaquinone secretion (menaquinone 7)
   Menaquinone 7 [extracellular] => Menaquinone 7 [cytoplasm]

95. mannitol transport via PEP:Pyr PTS
   D-Mannitol [extracellular] + Phosphoenolpyruvate [cytoplasm] => D-Mannitol 1-phosphate [cytoplasm] + Pyruvate [cytoplasm]
   Genes: unknown genes and KSHG_RS11105 and unknown genes

96. manganese transport in via proton symport
   H+ [extracellular] + Mn2+ [extracellular] => H+ [cytoplasm] + Mn2+ [cytoplasm]
   Genes: KSHG_RS05215

97. molybdate transport via ABC system, EC 3.6.3.29
   ATP [cytoplasm] + H2O [cytoplasm] + Molybdate [extracellular] => ADP [cytoplasm] + H+ [cytoplasm] + Molybdate [cytoplasm] + phosphate [cytoplasm]
   Genes: KSHG_RS09590

98. Nicotinic acid transport by proton symport reversible
   H+ [cytoplasm] + Nicotinate [cytoplasm] <=> H+ [extracellular] + Nicotinate [extracellular]

99. Sodium Proton Antiporter (H:Na Is 1:1)
   H+ [extracellular] + Sodium [cytoplasm] <=> H+ [cytoplasm] + Sodium [extracellular]
   Genes: KSHG_RS14850 or KSHG_RS00325 or (KSHG_RS09210 and (KSHG_RS00325 or KSHG_RS14850))

100. Transport of Ammonium ion, EC 3.2.1.18
   Ammonium [extracellular] <=> Ammonium [cytoplasm]

101. O2 transport in via diffusion
   O2 [extracellular] => O2 [cytoplasm]

102. Oxalate secretion by diffusion
   oxalate(2-) [cytoplasm] => oxalate(2-) [extracellular]

103. Lead (Pb+2) ABC transporter
   ATP [cytoplasm] + H2O [cytoplasm] + Lead [cytoplasm] => ADP [cytoplasm] + H+ [cytoplasm] + Lead [extracellular] + phosphate [cytoplasm]
   Genes: KSHG_RS14210 or KSHG_RS11010

104. L-phenylalanine reversible transport via proton symport
   H+ [extracellular] + L-phenylalanine [extracellular] <=> H+ [cytoplasm] + L-phenylalanine [cytoplasm]
   Genes: unknown gene and KSHG_RS09485

105. phosphate transport via ABC system, EC 3.6.3.27
   ATP [cytoplasm] + H2O [cytoplasm] + phosphate [extracellular] => ADP [cytoplasm] + H+ [cytoplasm] + 2 phosphate [cytoplasm]
   Genes: KSHG_RS05825 and KSHG_RS05830 and KSHG_RS05820 and KSHG_RS05815

106. PIt6b irreversible
   H+ [extracellular] + phosphate [extracellular] => H+ [cytoplasm] + phosphate [cytoplasm]
   Genes: KSHG_RS13000 or KSHG_RS03660

107. PIt7ir
   3 Sodium [extracellular] + phosphate [extracellular] => 3 Sodium [cytoplasm] + phosphate [cytoplasm]
   Genes: KSHG_RS05850

108. Pantothenate sodium symporter
   Sodium [extracellular] + (R)-Pantothenate [extracellular] => Sodium [cytoplasm] + (R)-Pantothenate [cytoplasm]
   Genes: KSHG_RS10815

109. Diphosphate export via proton symport
   H+ [cytoplasm] + Diphosphate [cytoplasm] => H+ [extracellular] + Diphosphate [extracellular]
   Genes: KSHG_RS13000 or KSHG_RS03660

110. Putrescine-ABC transport, EC 3.6.3.31
   ATP [cytoplasm] + H2O [cytoplasm] + Putrescine [extracellular] => ADP [cytoplasm] + H+ [cytoplasm] + phosphate [cytoplasm] + Putrescine [cytoplasm]
   Genes: unknown gene and KSHG_RS03510 and KSHG_RS03505 and unknown genes and KSHG_RS03520 and KSHG_RS03515

111. riboflavin transport in via proton symport reversible
   H+ [extracellular] + Riboflavin [extracellular] <=> H+ [cytoplasm] + Riboflavin [cytoplasm]
   Genes: KSHG_RS02220

112. salicin transport via PEP:Pyr PTS
   Phosphoenolpyruvate [cytoplasm] + Salicin [extracellular] => Pyruvate [cytoplasm] + Salicin 6-phosphate [cytoplasm]
   Genes: unknown genes and KSHG_RS11105 and unknown gene

113. D sorbitol transport via PEPPyr PTS
   Phosphoenolpyruvate [cytoplasm] + D-glucitol [extracellular] => Pyruvate [cytoplasm] + D-Sorbitol 6-phosphate [cytoplasm]
   Genes: unknown genes and KSHG_RS11105 and unknown genes

114. L-serine reversible transport via proton symport
   H+ [extracellular] + L-serine [extracellular] <=> H+ [cytoplasm] + L-serine [cytoplasm]

115. spermidine transport via ABC system, EC 3.6.3.31
   ATP [cytoplasm] + H2O [cytoplasm] + Spermidine [extracellular] => ADP [cytoplasm] + H+ [cytoplasm] + phosphate [cytoplasm] + Spermidine [cytoplasm]
   Genes: unknown gene and KSHG_RS03510 and KSHG_RS03505 and unknown genes and KSHG_RS03520 and KSHG_RS03515

116. succinate transport via proton symport (2 H)
   2 H+ [extracellular] + Succinate [extracellular] => 2 H+ [cytoplasm] + Succinate [cytoplasm]
   Genes: KSHG_RS00730

117. succinate transport via proton symport
   H+ [extracellular] + Succinate [extracellular] <=> H+ [cytoplasm] + Succinate [cytoplasm]

118. sucrose transport via PEP:Pyr PTS, EC 2.7.1.69
   Phosphoenolpyruvate [cytoplasm] + Sucrose [extracellular] => Pyruvate [cytoplasm] + Sucrose 6-phosphate [cytoplasm]
   Genes: unknown genes and KSHG_RS11105 and unknown gene

119. sulfate transport via ABC system, EC 3.6.3.25
   ATP [cytoplasm] + H2O [cytoplasm] + sulfate [extracellular] => ADP [cytoplasm] + H+ [cytoplasm] + phosphate [cytoplasm] + sulfate [cytoplasm]
   Genes: KSHG_RS01435 and KSHG_RS01440 and KSHG_RS01450 and KSHG_RS01445

120. Thymidine Transport in via Proton Symport Reversible
   H+ [extracellular] + Thymidine [extracellular] <=> H+ [cytoplasm] + Thymidine [cytoplasm]
   Genes: KSHG_RS09180

121. thiamine transport via ABC system
   ATP [cytoplasm] + H2O [cytoplasm] + Thiamin [extracellular] => ADP [cytoplasm] + H+ [cytoplasm] + phosphate [cytoplasm] + Thiamin [cytoplasm]

122. trehalose transport via PEP:Pyr PTS, EC 2.7.1.69
   Phosphoenolpyruvate [cytoplasm] + Trehalose [extracellular] => Pyruvate [cytoplasm] + alpha,alpha-Trehalose 6-phosphate [cytoplasm]
   Genes: unknown genes and KSHG_RS11105

123. L-tryptophan reversible transport via proton symport
   H+ [extracellular] + L-tryptophan [extracellular] <=> H+ [cytoplasm] + L-tryptophan [cytoplasm]
   Genes: KSHG_RS12235 or KSHG_RS09485

124. thiosulfate transport via ABC system, EC 3.6.3.25
   ATP [cytoplasm] + H2O [cytoplasm] + thiosulfate(2-) [extracellular] => ADP [cytoplasm] + H+ [cytoplasm] + phosphate [cytoplasm] + thiosulfate(2-) [cytoplasm]
   Genes: KSHG_RS01435 or KSHG_RS01450

125. L-tyrosine reversible transport via proton symport
   H+ [extracellular] + L-tyrosine [extracellular] <=> H+ [cytoplasm] + L-tyrosine [cytoplasm]
   Genes: KSHG_RS09485

126. uracil transport in via proton symport
   H+ [extracellular] + uracil [extracellular] => H+ [cytoplasm] + uracil [cytoplasm]
   Genes: KSHG_RS03160

127. Uridine Transport in via Proton Symport Reversible
   H+ [extracellular] + Uridine [extracellular] <=> H+ [cytoplasm] + Uridine [cytoplasm]
   Genes: KSHG_RS09180

128. L-valine transport via ABC system
   ATP [cytoplasm] + H2O [cytoplasm] + L-valine [extracellular] => ADP [cytoplasm] + H+ [cytoplasm] + phosphate [cytoplasm] + L-valine [cytoplasm]
   Genes: KSHG_RS13730 or KSHG_RS13750 or KSHG_RS13740 or KSHG_RS13735 or KSHG_RS13745

129. L-valine reversible transport via proton symport
   H+ [extracellular] + L-valine [extracellular] <=> H+ [cytoplasm] + L-valine [cytoplasm]
   Genes: KSHG_RS04045 or KSHG_RS07895

130. xanthine transport in via proton symport
   H+ [extracellular] + Xanthine [extracellular] => H+ [cytoplasm] + Xanthine [cytoplasm]
   Genes: KSHG_RS14745

131. Major Facilitator (Mfs) Tcdb:2.A.18.6.3
   L-glutamate [extracellular] + Sodium [extracellular] => L-glutamate [cytoplasm] + Sodium [cytoplasm]
   Genes: KSHG_RS13770 or KSHG_RS09465

132. Y+Lat2 Utilized Transport
   L-arginine [extracellular] + Ornithine [cytoplasm] <=> L-arginine [cytoplasm] + Ornithine [extracellular]
   Genes: KSHG_RS03590

133. Major Facilitator(MFS) TCDB:2.A.1.14.6
   Chloride [extracellular] <=> Chloride [cytoplasm]

134. Copper transport via ABC system, EC 3.6.3.4
   ATP [cytoplasm] + Cu2+ [extracellular] + H2O [cytoplasm] => ADP [cytoplasm] + Cu2+ [cytoplasm] + H+ [cytoplasm] + phosphate [cytoplasm]
   Genes: KSHG_RS11010 or KSHG_RS14210

135. Copper export via ATPase, EC 3.6.3, 3.6.3.4
   ATP [cytoplasm] + Cu2+ [cytoplasm] + H2O [cytoplasm] => ADP [cytoplasm] + Cu2+ [extracellular] + H+ [cytoplasm] + phosphate [cytoplasm]
   Genes: KSHG_RS14210 or KSHG_RS11010

136. Fumarate transport via diffusion
   Fumarate [cytoplasm] <=> Fumarate [extracellular]
   Genes: KSHG_RS00760

137. Fumarate transport via proton symport (2 H)
   Fumarate [extracellular] + 2 H+ [extracellular] => Fumarate [cytoplasm] + 2 H+ [cytoplasm]
   Genes: KSHG_RS00730

138. magnesium transport via ABC system, EC 3.6.3.2
   ATP [cytoplasm] + H2O [cytoplasm] + magnesium [extracellular] => ADP [cytoplasm] + H+ [cytoplasm] + magnesium [cytoplasm] + phosphate [cytoplasm]

139. magnesium transport in/out via permease (no H+)
   magnesium [cytoplasm] <=> magnesium [extracellular]
   Genes: KSHG_RS13700

140. D-ribose transport out via ABC system
   ATP [cytoplasm] + H2O [cytoplasm] + D-ribose [cytoplasm] => ADP [cytoplasm] + H+ [cytoplasm] + phosphate [cytoplasm] + D-ribose [extracellular]
   Genes: KSHG_RS11200 and KSHG_RS11215 and KSHG_RS11210 and KSHG_RS11205

141. D-ribose transport via ABC system, EC 3.6.3.17
   ATP [cytoplasm] + H2O [cytoplasm] + D-ribose [extracellular] => ADP [cytoplasm] + H+ [cytoplasm] + phosphate [cytoplasm] + D-ribose [cytoplasm]
   Genes: KSHG_RS11210 and KSHG_RS11215 and KSHG_RS11200 and KSHG_RS11205

Subsystem: Transport, extracellular